Choline biosynthesis I

Organism: Oryza glumaepatula
Source: Plant Reactome R-OGU-1119556; GO: choline biosynthetic process (GO:0042425)

Inferred computationally, by protein orthology, from the curated rice pathway; names of forms and residue numbers follow that pathway's proteins.

Part of: Fatty acid and lipid metabolism

Steps in order:

Step 1. L-serine->ethanolamine+CO2
Equation: L-Ser -> ETA + CO2
Takes place in: cytosol
Catalyst: Serine decarboxylase, carboxy-lyase activity (EC 4.1.1)
Where:
  L-Ser = L-serine zwitterion
  ETA = ethanolaminium(1+)
  Serine decarboxylase = any of OGLUM10G00300, OGLUM02G19930
Followed by: step 2

Step 2. ethanolamine+ATP->phosphoryl-ethanolamine+ADP
Equation: ETA + ATP -> PETA + ADP
Takes place in: cytosol
Catalyst: Ethanolamine kinase, ethanolamine kinase activity (EC 2.7.1.82)
Where:
  PETA = O-phosphoethanolamine
  Ethanolamine kinase = any of OGLUM05G25310, OGLUM01G32930, OGLUM09G11970
Followed by: step 3

Step 3. phosphoryl-ethanolamine+SAM->N-methylethanolamine phosphate+SAH
Equation: PETA + AdoMet -> N-methylethanolamine phosphate + AdoHcy
Takes place in: cytosol
Where:
  AdoMet = S-adenosyl-L-methionine zwitterion
  AdoHcy = S-adenosyl-L-homocysteine zwitterion
Followed by: step 4

Step 4. N-methylethanolamine phosphate+SAM->N-dimethylethanolamine phosphate+SAH
Equation: N-methylethanolamine phosphate + AdoMet -> N,N-dimethylethanolamine phosphate + AdoHcy
Takes place in: cytosol
Catalyst: Phosphoethanolamine N-methyltransferase, phosphoethanolamine N-methyltransferase activity (EC 2.1.1.103)
Where:
  Phosphoethanolamine N-methyltransferase = any of OGLUM05G26290, OGLUM01G31400
Followed by: step 5

Step 5. N-dimethylethanolamine phosphate+SAM->phosphoryl-choline+SAH
Equation: N,N-dimethylethanolamine phosphate + AdoMet -> ChoP + AdoHcy
Takes place in: cytosol
Where:
  ChoP = phosphocholine

Genes (7): OGLUM01G31400, OGLUM01G32930, OGLUM02G19930, OGLUM05G25310, OGLUM05G26290, OGLUM09G11970, OGLUM10G00300